Pathway: ATP-dependent chromatin remodeling - Cryptococcus decagattii
KEGG pathway cdec03082
Organism: Cryptococcus decagattii (Eukaryotes > Fungi > Basidiomycetes > Tremellomycetes)
Derived from the reference map by orthology, which does not show that the pathway is active here.
Class: Genetic Information Processing > Chromosome

## Genes
* IAS62_005884 (89992653): DNA polymerase epsilon subunit 3 [K02326; EC 2.7.7.7]
* IAS62_003619 (89990391): RuvB-like protein 1 [K04499; EC 5.6.2.4]
* IAS62_000545 (89987321): ubiquitin carboxyl-terminal hydrolase L5 [K05610; EC 3.4.19.12]
* IAS62_000675 (89987451): histone deacetylase 1/2 [K06067; EC 3.5.1.98]
* IAS62_001337 (89988112): histone deacetylase 1/2 [K06067; EC 3.5.1.98]
* IAS62_004017 (89990789): histone deacetylase 1/2 [K06067; EC 3.5.1.98]
* IAS62_005386 (89992156): histone deacetylase 1/2 [K06067; EC 3.5.1.98]
* IAS62_001806 (89988580): transformation/transcription domain-associated protein [K08874]
* IAS62_002855 (89989628): histone-binding protein RBBP4 [K10752]
* IAS62_003104 (89989877): histone H2A [K11251]
* IAS62_006575 (89993343): histone H2A [K11251]
* IAS62_002077 (89988851): histone acetyltransferase HTATIP [K11304; EC 2.3.1.48]
* IAS62_002443 (89989216): bromodomain-containing protein 8 [K11321]
* IAS62_006398 (89993166): enhancer of polycomb-like protein [K11322]
* IAS62_004214 (89990986): DNA methyltransferase 1-associated protein 1 [K11324]
* IAS62_001726 (89988500): RuvB-like protein 2 [K11338; EC 5.6.2.3]
* IAS62_003923 (89990695): mortality factor 4-like protein 1 [K11339]
* IAS62_002503 (89989276): YEATS domain-containing protein 4 [K11341]
* IAS62_006308 (89993076): chromatin modification-related protein EAF6 [K11344]
* IAS62_001693 (89988467): SWI/SNF-related matrix-associated actin-dependent regulator of chromatin subfamily B member 1 [K11648]
* IAS62_004330 (89991102): SWI/SNF-related matrix-associated actin-dependent regulator of chromatin subfamily C [K11649]
* IAS62_002866 (89989639): SWI/SNF-related matrix-associated actin-dependent regulator of chromatin subfamily D [K11650]
* IAS62_005567 (89992337): SWI/SNF-related matrix-associated actin-dependent regulator of chromatin subfamily A member 5 [K11654; EC 5.6.2.-]
* IAS62_000025 (89986801): bromodomain adjacent to zinc finger domain protein 1A [K11655]
* IAS62_000087 (89986863): actin-related protein 6 [K11662]
* IAS62_005396 (89992166): zinc finger HIT domain-containing protein 1 [K11663]
* IAS62_005119 (89991889): chromatin-remodeling ATPase INO80 [K11665; EC 5.6.2.-]
* IAS62_003468 (89990240): INO80 complex subunit C [K11667]
* IAS62_004913 (89991684): actin-related protein 5 [K11672]
* IAS62_003278 (89990051): actin-related protein 8 [K11673]
* IAS62_005592 (89992362): Ino eighty subunit 2 [K11676]
